Organism: Homo sapiens

Components:
- ZNF174 (Zinc finger protein 174, UniProt Q15697)
- ZNF496 (Zinc finger protein 496, UniProt Q96IT1)
- ZKSCAN3 (Zinc finger protein with KRAB and SCAN domains 3, UniProt Q9BRR0)

hu.MAP: huMAP3_04163.1
Evidence: machine learning method evidence used in automatic assertion (ECO:0008004)

Complex: Predicted complex ZKSCAN3-ZNF174-ZNF496
Complex Portal accession: CPX-17578